L-proline biosynthesis in Methylacidiphilum caldifontis

Class: Amino-acid biosynthesis. Proteins placed by automatic annotation (unreviewed entries).

Sub-pathway: L-glutamate 5-semialdehyde from L-glutamate
Step 1 of 2: glutamate 5-kinase (EC 2.7.2.11). Genes: proB (A7Q10_03505, A0A4Y8PHN0)
  L-glutamate + ATP = L-glutamyl 5-phosphate + ADP [RHEA:14877]
Step 2 of 2: glutamate-5-semialdehyde dehydrogenase (EC 1.2.1.41). Genes: proA (A7Q10_03510, A0A4Y8PHC4)
  L-glutamate 5-semialdehyde + phosphate + NADP(+) = L-glutamyl 5-phosphate + NADPH + H(+) [RHEA:19541]

Sub-pathway: L-proline from L-glutamate 5-semialdehyde
Step 1 of 1: pyrroline-5-carboxylate reductase (EC 1.5.1.2). Genes: proC (A7Q10_00780, A0A4Y8PBQ8)
  L-proline + NADP(+) = (S)-1-pyrroline-5-carboxylate + NADPH + 2 H(+) [RHEA:14109]
  L-proline + NAD(+) = (S)-1-pyrroline-5-carboxylate + NADH + 2 H(+) [RHEA:14105]
